Pathway: Glycolysis / Gluconeogenesis - Ips typographus (European spruce bark beetle)
KEGG pathway ity00010
Organism: Ips typographus (European spruce bark beetle)
Derived from the reference map by orthology, which does not show that the pathway is active here.
Only part of this genome's gene assignments is listed here.
Class: Metabolism > Carbohydrate metabolism

Reactions:
- alpha-D-Glucose => alpha-D-Glucose 6-phosphate. ATP + alpha-D-Glucose <=> ADP + alpha-D-Glucose 6-phosphate (R01786, EC 2.7.1.1). Catalysed by hexokinase: Hex-A (145740615).
- D-Fructose 1,6-bisphosphate <=> Glycerone phosphate + D-Glyceraldehyde 3-phosphate (R01068, EC 4.1.2.13). Catalysed by fructose-bisphosphate aldolase, class I: Ald1 (145726310).
- Glycerone phosphate <=> D-Glyceraldehyde 3-phosphate. D-Glyceraldehyde 3-phosphate <=> Glycerone phosphate (R01015, EC 5.3.1.1). Catalysed by triosephosphate isomerase (TIM): Tpi (145735440).
- D-Glyceraldehyde 3-phosphate <=> 3-Phospho-D-glyceroyl phosphate. D-Glyceraldehyde 3-phosphate + Orthophosphate + NAD+ <=> 3-Phospho-D-glyceroyl phosphate + NADH + H+ (R01061, EC 1.2.1.12). Catalysed by glyceraldehyde 3-phosphate dehydrogenase (phosphorylating): 145729597.
- 3-Phospho-D-glycerate <=> 2-Phospho-D-glycerate. 2-Phospho-D-glycerate <=> 3-Phospho-D-glycerate (R01518, EC 5.4.2.11). Catalysed by 2,3-bisphosphoglycerate-dependent phosphoglycerate mutase: 145739149.
- Pyruvate + Thiamin diphosphate => 2-(alpha-Hydroxyethyl)thiamine diphosphate. Pyruvate + Thiamin diphosphate <=> 2-(alpha-Hydroxyethyl)thiamine diphosphate + CO2 (R00014, EC 1.2.4.1). Catalysed by pyruvate dehydrogenase E1 component subunit beta: Pdhb (145730984).
- 2-(alpha-Hydroxyethyl)thiamine diphosphate + Enzyme N6-(lipoyl)lysine <=> [Dihydrolipoyllysine-residue acetyltransferase] S-acetyldihydrolipoyllysine + Thiamin diphosphate (R03270, EC 1.2.4.1). Catalysed by pyruvate dehydrogenase E1 component subunit beta: Pdhb.
- Enzyme N6-(dihydrolipoyl)lysine <=> Enzyme N6-(lipoyl)lysine. Enzyme N6-(dihydrolipoyl)lysine + NAD+ <=> Enzyme N6-(lipoyl)lysine + NADH + H+ (R07618, EC 1.8.1.4). Catalysed by dihydrolipoyl dehydrogenase: 145736167.
- alpha-D-Glucose <=> beta-D-Glucose (R01602, EC 5.1.3.3). Catalysed by aldose 1-epimerase: 145728433.
- beta-D-Glucose => beta-D-Glucose 6-phosphate. ATP + beta-D-Glucose <=> ADP + beta-D-Glucose 6-phosphate (R01600, EC 2.7.1.1). Catalysed by hexokinase: Hex-A.
- 2,3-Bisphospho-D-glycerate => 2-Phospho-D-glycerate. 2,3-Bisphospho-D-glycerate + H2O <=> 2-Phospho-D-glycerate + Orthophosphate (R09532, EC 3.1.3.80). Catalysed by multiple inositol-polyphosphate phosphatase / 2,3-bisphosphoglycerate 3-phosphatase: Mipp2 (145730700), Mipp1 (145733295).
- Acetate => Acetyl-CoA. ATP + Acetate + CoA <=> AMP + Diphosphate + Acetyl-CoA (R00235, EC 6.2.1.1). Catalysed by acetyl-CoA synthetase: AcCoAS (145731926).
- Ethanol <=> Acetaldehyde. Ethanol + NADP+ <=> Acetaldehyde + NADPH + H+ (R00746, EC 1.1.1.2). Catalysed by alcohol dehydrogenase (NADP+): 145729123.
- Ethanol <=> Acetaldehyde. Ethanol + NAD+ <=> Acetaldehyde + NADH + H+ (R00754, EC 1.1.1.1). Catalysed by S-(hydroxymethyl)glutathione dehydrogenase / alcohol dehydrogenase: Fdh (145733076).
- D-Glucose 1-phosphate <=> alpha-D-Glucose 6-phosphate (R00959, EC 5.4.2.2). Catalysed by phosphoglucomutase: Pgm1 (145726938).
